# BIM2 targets

Organism: Arabidopsis thaliana
Source: PlantRegMap
Method: promoter motif matches that lie in conserved elements or pass the FunTFBS conservation filter

Targets with a functional binding site (FunTFBS) (334):
AAE13, ABC4, ABCF1, ABCG41, ABI5, ABS2, ACR6, AGD6, AGD7, AGL94, ALDH7B4, AN3, AOX2, APC3, APX3, AT1G03687, AT1G03990, AT1G04560, AT1G05805, AT1G07985, AT1G11970, AT1G12150, AT1G12160, AT1G12460, AT1G16570,
AT1G16850, AT1G18740, AT1G19490, AT1G19660, AT1G20515, AT1G21790, AT1G21975, AT1G22180, AT1G30290, AT1G30300, AT1G31410, AT1G32760, AT1G34630, AT1G47970, AT1G50450, AT1G52510, AT1G52710, AT1G54110, AT1G54500, AT1G60630, AT1G62780, AT1G63720, AT1G64140, AT1G64142, AT1G65110,
AT1G65120, AT1G65200, AT1G66890, AT1G67792, AT1G69330, AT1G69340, AT1G69480, AT1G71080, AT1G71090, AT1G71350, AT1G72140, AT1G72820, AT1G73970, AT1G74320, AT1G78560, AT1G78990, AT2G01810, AT2G20515, AT2G21300, AT2G22241, AT2G23348, AT2G25460, AT2G28490, AT2G30150, AT2G31010,
AT2G31130, AT2G34186, AT2G37750, AT2G38025, AT2G38740, AT2G38820, AT2G38905, AT2G39170, AT2G39260, AT2G39270, AT2G39860, AT2G42640, AT2G42730, AT2G42955, AT2G43140, AT2G45720, AT2G46787, AT3G01360, AT3G03320, AT3G03680, AT3G06760, AT3G07030, AT3G08640, AT3G09690, AT3G10260,
AT3G10890, AT3G11930, AT3G13980, AT3G15250, AT3G15251, AT3G15280, AT3G15290, AT3G16010, AT3G17250, AT3G17520, AT3G17530, AT3G18950, AT3G19035, AT3G19540, AT3G24840, AT3G25400, AT3G26616, AT3G45230, AT3G48660, AT3G49480, AT3G50337, AT3G50751, AT3G50790, AT3G51510, AT3G51670,
AT3G52302, AT3G53470, AT3G54500, AT3G55640, AT3G57630, AT3G57880, AT3G58640, AT3G59052, AT3G60410, AT3G61826, AT3G61827, AT3G62260, AT3G62590, AT4G00030, AT4G02160, AT4G03420, AT4G14020, AT4G14490, AT4G14500, AT4G16155, AT4G16490, AT4G16650, AT4G16970, AT4G17720, AT4G17940,
AT4G18950, AT4G21570, AT4G24200, AT4G26940, AT4G28330, AT4G31070, AT4G31080, AT4G31290, AT4G31310, AT4G35850, AT4G37480, AT4G38060, AT4G38950, AT5G03140, AT5G03204, AT5G04250, AT5G05965, AT5G06980, AT5G07315, AT5G07810, AT5G10740, AT5G10745, AT5G12980, AT5G14710, AT5G16120,
AT5G16210, AT5G16800, AT5G24070, AT5G24970, AT5G24980, AT5G25100, AT5G26600, AT5G27970, AT5G37340, AT5G37350, AT5G40645, AT5G40800, AT5G42740, AT5G44080, AT5G47400, AT5G47420, AT5G47900, AT5G48385, AT5G51530, AT5G51540, AT5G51840, AT5G54930, AT5G54970, AT5G58450, AT5G58784,
AT5G59960, AT5G60000, AT5G60590, AT5G60930, AT5G60940, AT5G61530, AT5G61820, AT5G61830, AT5G61950, AT5G63180, AT5G63640, AT5G64220, AT5G64710, AT5G66580, AT5G67140, AT5G67220, ATAF1, ATMAK3, ATOEP16-2, AtVEX1, AZG2, BAM7, BEH4, BGAL17, BIM2,
CAC3, CBF1, CBF2, CDPK6, CFM2, CKB2, ckl12, CRF3, CYP78A7, DAR6, EDA8, EDL3, ENOC, ERF1-2, ERF1-3, ERF2, FBP, FEI1, FER4, FRS6, HAC12, HMGB1, HOG1, HSP101, IAA7,
IRX14-L, ISA3, LACS8, LBD15, LCAT3, LGT8, LGT9, LOG6, MFP1, MGP2, MIPS2, MRLK, MTACP-1, MYB12, MYB90, NAC032, NAC102, NF-YA9, NF-YC10, NFU1, NRPE7, NTMC2T6.2, OEP6, OLEO3, OPCL1,
OPT3, PAB4, PAL4, PAO3, PDC2, PDS1, PI4K GAMMA 4, POR C, PRR9, PSB28, PSBP-1, PSBQ-2, PSRP4, PTAC3, PUB18, PUB26, PYL3, RAB6A, RAD23A, RAD23B, RAD23C, RALFL28, REV7, RGLG3, RGP3,
RPL16A, RTFL17, SAC8, SAL1, SAT32, SD3, SDH2-2, SDH2-3, SEC, SESA2, SESA4, SHD, SIR, SNX2a, SP1L4, SPT, SR34, SRF3, SS3, SUC2, SWI1, SYP23, TBL2, TIL, TROL,
TRP1, TUB7, UMAMIT6, UNE11, UVI4-LIKE, WRKY12, XT2, YUC8, ZAT

Targets with a motif in a conserved element (307):
AAE17, AAPT1, ABCA11, ABCA12, ABCA9, ABCC14, ACS12, ACS7, AFP2, APO3, APTX, ARD4, ARF16, ARPC3, AT1G02660, AT1G02700, AT1G02813, AT1G07440, AT1G09880, AT1G14490, AT1G15590, AT1G17285, AT1G18360, AT1G19110, AT1G19970,
AT1G19980, AT1G22460, AT1G22850, AT1G22860, AT1G23070, AT1G24530, AT1G24580, AT1G27050, AT1G28395, AT1G30550, AT1G32910, AT1G33170, AT1G33290, AT1G33590, AT1G33610, AT1G33612, AT1G48120, AT1G52615, AT1G52618, AT1G53870, AT1G53890, AT1G54860, AT1G54870, AT1G56120, AT1G56165,
AT1G56220, AT1G57600, AT1G62863, AT1G65130, AT1G65140, AT1G67700, AT1G67880, AT1G68400, AT1G70480, AT1G71710, AT1G75170, AT1G75360, AT1G75490, AT1G76220, AT1G76240, AT1G77200, AT1G77420, AT1G77660, AT1G78150, AT1G80120, AT1G80865, AT2G04400, AT2G07360, AT2G16594, AT2G21720,
AT2G21820, AT2G21830, AT2G21860, AT2G22530, AT2G26380, AT2G29020, AT2G29654, AT2G33847, AT2G34620, AT2G35733, AT2G35738, AT2G36030, AT2G37800, AT2G38610, AT2G41150, AT2G42750, AT2G44660, AT2G44730, AT2G45730, AT3G02100, AT3G02480, AT3G08570, AT3G08762, AT3G09000, AT3G09330,
AT3G09620, AT3G11415, AT3G12320, AT3G13130, AT3G13277, AT3G14595, AT3G19615, AT3G21215, AT3G25716, AT3G46450, AT3G46920, AT3G48070, AT3G49510, AT3G49796, AT3G49810, AT3G49820, AT3G51370, AT3G51470, AT3G56580, AT3G56920, AT3G59650, AT3G60690, AT3G62110, AT3G63050, AT4G00810,
AT4G01270, AT4G01410, AT4G01670, AT4G10940, AT4G11730, AT4G12130, AT4G12790, AT4G18230, AT4G18815, AT4G19010, AT4G19645, AT4G19650, AT4G23103, AT4G25800, AT4G26770, AT4G27530, AT4G27657, AT4G29090, AT4G33590, AT4G34380, AT4G36010, AT4G37895, AT4G39838, AT5G01070, AT5G06043,
AT5G08050, AT5G08340, AT5G16060, AT5G16140, AT5G17190, AT5G17233, AT5G18180, AT5G19060, AT5G21378, AT5G37710, AT5G40790, AT5G45690, AT5G47090, AT5G53270, AT5G54148, AT5G54300, AT5G55860, AT5G56980, AT5G57410, AT5G61940, AT5G65920, AT5G66590, ATA27, ATMDAR2, AtRZ-1c,
ATTPPA, BAT5, BEE1, BGAL16, BLH6, BRH1, BTS, BUG22, CBL9, CHIL, CHR4, CLS, CMT2, CRD1, CRF5, CRR2, CYP707A1, DEG5, DFR, DHAR3, DIS1, dNK, DPE1, E1 ALPHA, ECA3,
EDA12, EMB1135, EMB1687, EMS1, ERD2, ERS1, FaTA, FBH3, FC2, FEI2, FHL, FLC, FRO6, FRO7, GBSS1, GH9B1, GOX3, GRF1, GRF5, GTE7, GUN5, IAA30, IAA5, IBR5, ICME-LIKE2,
IMPA-9, INVH, IPK2a, IRX9-L, KDTA, LBD4, LPPgamma, LpxA, LTP4, MAP65-2, MAPKKK20, MEE3, MEE4, MIPS1, MIR156e, MIR164a, MIR164b, MIR164c, MKK5, MPK7, MS1, MTP11, MYB83, NAC014, NDB2,
NF-YC2, NFXL2, NUDT16, OVA9, PDV1, PDX1.2, PER1, PETC, PEX11D, PGLCT, PLS, PNC2, POLD3, PP2-A15, PP2A, PP2C5, PRF5, PSBTN, PSRP5, PUB23, RBL, RDR6, RIP3, RPL23AA, S6K2,
SCE1, SCL8, scpl10, SDS, SESA1, SESA3, SMO2-1, SNRK2.3, SOS5, SPP, SPS3F, SS4, SWEET4, TFIIIA, TFIIS, TIM9, TNO1, TOC120, TOM3, TOM5, TOPP3, TPPH, TRM10, UBC34, UGT78D3,
UMAMIT3, VIN3, VPS35A, WIP2, XERO1, XLG1, YSL5

Transcription factor gene: AT1G69010
Family: bHLH
Product: BES1-interacting Myc-like protein 2
